Phenylalanine metabolism - Pseudomonas graminis
KEGG pathway pgg00360
Organism: Pseudomonas graminis (Prokaryotes > Bacteria > other Gammaproteobacteria > Pseudomonas)
Projected from a reference pathway through KEGG orthologs, so not all of it need apply to this organism.
Class: Metabolism > Amino acid metabolism

Reactions
- 5-Carboxy-2-pentenoyl-CoA => (3S)-3-Hydroxyadipyl-CoA. 5-Carboxy-2-pentenoyl-CoA + H2O <=> (3S)-3-Hydroxyadipyl-CoA (R06942, EC 4.2.1.17). Catalysed by enoyl-CoA hydratase: FX982_04073.
- (3S)-3-Hydroxyadipyl-CoA => 3-Oxoadipyl-CoA. (3S)-3-Hydroxyadipyl-CoA + NAD+ <=> 3-Oxoadipyl-CoA + NADH + H+ (R06941, EC 1.1.1.157). Catalysed by 3-hydroxybutyryl-CoA dehydrogenase: FX982_04853.
- Phenylpyruvate <=> L-Phenylalanine. L-Phenylalanine + 2-Oxoglutarate <=> Phenylpyruvate + L-Glutamate (R00694, EC 2.6.1.1, 2.6.1.57, 2.6.1.9). Catalysed by aspartate aminotransferase: FX982_03110; aspartate aminotransferase: FX982_02783; histidinol-phosphate aminotransferase: FX982_00139, FX982_00605; aromatic-amino-acid transaminase: FX982_03449.
- D-Phenylalanine => Phenylpyruvate. D-Phenylalanine + H2O + Quinone <=> Phenylpyruvate + Ammonia + Hydroquinone (R01374, EC 1.4.5.1). Catalysed by D-amino-acid dehydrogenase: FX982_01632.
- Phenylpyruvate => 2-Hydroxyphenylacetate. Phenylpyruvate + Oxygen <=> 2-Hydroxyphenylacetate + CO2 (R01372, EC 1.13.11.27). Catalysed by 4-hydroxyphenylpyruvate dioxygenase: FX982_03244.
- 2-Phenylacetamide => Phenylacetic acid. 2-Phenylacetamide + H2O <=> Phenylacetic acid + Ammonia (R02540, EC 3.5.1.4). Catalysed by amidase: FX982_04620.
- L-Phenylalanine => N-Acetyl-L-phenylalanine. Acetyl-CoA + L-Phenylalanine <=> CoA + N-Acetyl-L-phenylalanine (R00693, EC 2.3.1.53). Catalysed by L-phenylalanine/L-methionine N-acetyltransferase: FX982_02849.
- L-Phenylalanine => 2-Phenylacetamide. L-Phenylalanine + Oxygen <=> 2-Phenylacetamide + CO2 (R00698, EC 1.11.1.21). Catalysed by catalase-peroxidase: FX982_04613.
- Phenethylamine <=> Phenylacetaldehyde. Phenethylamine + Oxygen + H2O <=> Phenylacetaldehyde + Ammonia + Hydrogen peroxide (R02613, EC 1.4.3.4). Catalysed by monoamine oxidase: FX982_01231.
- L-Phenylalanine => L-Tyrosine. Tetrahydrobiopterin + L-Phenylalanine + Oxygen <=> Dihydrobiopterin + L-Tyrosine + H2O (R01795, EC 1.14.16.1). Catalysed by phenylalanine-4-hydroxylase: FX982_02785.
